Protein lipoylation via endogenous pathway in Aliivibrio wodanis

Class: Protein modification. Proteins placed by automatic annotation (unreviewed entries).

Sub-pathway: protein N(6)-(lipoyl)lysine from octanoyl-[acyl-carrier-protein]
Step 1 of 2: lipoyl(octanoyl) transferase (EC 2.3.1.181). Genes: lipB (AWOD_I_0714, A0A090IND5)
  octanoyl-[ACP] + L-lysyl-[protein] = N(6)-octanoyl-L-lysyl-[protein] + holo-[ACP] + H(+) [RHEA:17665]
Step 2 of 2: lipoyl synthase (EC 2.8.1.8). Genes: lipA (AWOD_I_0713, A0A090IKL7)
  [[Fe-S] cluster scaffold protein carrying a second [4Fe-4S](2+) cluster] + N(6)-octanoyl-L-lysyl-[protein] + 2 oxidized [2Fe-2S]-[ferredoxin] + 2 S-adenosyl-L-methionine + 4 H(+) = [[Fe-S] cluster scaffold protein] + N(6)-[(R)-dihydrolipoyl]-L-lysyl-[protein] + 4 Fe(3+) + 2 hydrogen sulfide + 2 5'-deoxyadenosine + 2 L-methionine + 2 reduced [2Fe-2S]-[ferredoxin] [RHEA:16585]
